Organism: Beta vulgaris
Source: MapMan bin assignment (PLAZA 5.0)

Genes assigned to this bin (1):
- EL10Ac5g11909

MapMan bin: Solute transport > carrier-mediated transport > APC superfamily > proton:urea symporter (DUR)
Identifier: 24.2.3.7
Parent bin: Solute transport > carrier-mediated transport > APC superfamily
